Organism: Manihot esculenta
Source: MapMan bin assignment (MapMan store resource 540)

Genes assigned to this bin (4):
LOC110624996, LOC110602223, LOC110611433, LOC110622935

MapMan bin: RNA processing > pre-RNA splicing > spliceosome-associated non-snRNP factor activities > splicing factor (SCL28/30/33)
Identifier: 16.1.4.2
Parent bin: RNA processing > pre-RNA splicing > spliceosome-associated non-snRNP factor activities
